Murein Recycling in Altererythrobacter dongtanensis KCTC 22672
Subsystem of EMBL GEMs Altererythrobacter dongtanensis KCTC 22672, a genome-scale metabolic model of Altererythrobacter dongtanensis KCTC 22672. It holds 29 reactions and 22 genes.
The model file names no subsystems; reactions are grouped by the subsystem or pathway that their identifiers have in BiGG, VMH, KEGG or MetaCyc, so a group may be only a fragment of its pathway.

1. L-alanyl-gamma-glutamate epimerase (ALAGLUE), EC 5.1.1.20
   L-alanine-D-glutamate <=> L-alanine-L-glutamate  (cytosol)
   Genes: WP_067680495.1

2. L-alanyl-gamma-L-glutamate peptidase (LALGP), EC 3.4.13.18
   L-alanine-L-glutamate + H2O => L-Alanine + L-Glutamate  (cytosol)

3. Murein D,D-endopeptidase (murein4px4px4p) (periplasm) (MDDEP4pp)
   H2O + Three disacharide linked murein units (tetrapeptide crosslinked tetrapeptide (A2pm->D-ala) & tetrapeptide corsslinked tetrapeptide (A2pm->D-ala)) (middle of chain) => Three disacharide linked murein units (tetrapeptide crosslinked tetrapeptide (A2pm->D-ala), one uncrosslinked tetrapaptide) (middle of chain)  (periplasm)

4. Murein lytic transglycosylase (murein4px4p4p) (periplasm) (MLTGY4pp)
   Three disacharide linked murein units (tetrapeptide crosslinked tetrapeptide (A2pm->D-ala), one uncrosslinked tetrapaptide) (middle of chain) => N-Acetyl-D-glucosamine(anhydrous)N-Acetylmuramyl-tetrapeptide + Two disacharide linked murein units, tetrapeptide corsslinked tetrapeptide (A2pm->D-ala) (middle of chain)  (periplasm)
   Genes: WP_067677250.1 or WP_067677633.1 or WP_067679683.1 or WP_084001892.1

5. N-Acetyl-D-glucosamine(anhydrous)N-Acetylmuramyl-tetrapeptide amidase (periplasm) (AGM4PApp)
   N-Acetyl-D-glucosamine(anhydrous)N-Acetylmuramyl-tetrapeptide + H2O => L-alanine-D-glutamate-meso-2,6-diaminoheptanedioate-D-alanine + N-Acetyl-D-glucosamine(anhydrous)N-Acetylmuramic acid  (periplasm)
   Genes: WP_067676439.1 or WP_067680000.1

6. Tetrapeptide (LalaDgluMdapDala) transport via ABC system (periplasm) (4PEPTabcpp)
   ATP [cytosol] + H2O [cytosol] + L-alanine-D-glutamate-meso-2,6-diaminoheptanedioate-D-alanine [periplasm] => L-alanine-D-glutamate-meso-2,6-diaminoheptanedioate-D-alanine [cytosol] + ADP [cytosol] + H+ [cytosol] + Phosphate [cytosol]
   Genes: WP_067681604.1 and WP_067681607.1 and WP_067681609.1 and WP_067681612.1 and WP_084001856.1

7. Tetrapeptide L,D-carboxypeptidase (4PCP)
   L-alanine-D-glutamate-meso-2,6-diaminoheptanedioate-D-alanine + H2O => L-alanine-D-glutamate-meso-2,6-diaminoheptanedioate + D-Alanine  (cytosol)
   Genes: WP_084001442.1

8. UDP-N-acetylmuramate:L-alanyl-gamma-D-glutamyl-meso-diaminopimelate ligase (UM3PL)
   L-alanine-D-glutamate-meso-2,6-diaminoheptanedioate + ATP + UDP-N-acetylmuramate => ADP + H+ + Phosphate + UDP-N-acetylmuramoyl-L-alanyl-D-gamma-glutamyl-meso-2,6-diaminopimelate  (cytosol)

9. GlcNAc-anhMurNAc transport in via proton symport (periplasm) (AGMt2pp)
   N-Acetyl-D-glucosamine(anhydrous)N-Acetylmuramic acid [periplasm] + H+ [periplasm] => N-Acetyl-D-glucosamine(anhydrous)N-Acetylmuramic acid [cytosol] + H+ [cytosol]
   Genes: WP_067677725.1

10. N-Acetyl-D-glucosamine(anhydrous)N-Acetylmuramyl beta -1,4-N-acetylglucosaminidase (AGMH)
   N-Acetyl-D-glucosamine(anhydrous)N-Acetylmuramic acid + H2O => N-Acetyl-D-glucosamine + 1,6-anhydrous-N-Acetylmuramate  (cytosol)
   Genes: WP_067681407.1

11. N-acetylglucosamine kinase (ACGAMK), EC 2.7.1.59
   N-Acetyl-D-glucosamine + ATP => N-Acetyl-D-glucosamine 6-phosphate + ADP + H+  (cytosol)

12. 1,6-anhydrous-N-Acetylmuramate kinase (ANHMK)
   1,6-anhydrous-N-Acetylmuramate + ATP + H2O => N-acetylmuramate 6-phosphate + ADP + H+  (cytosol)

13. GlcNAc-anhMurNAc tetrapeptide transport in via proton symport (periplasm) (AGM4Pt2pp)
   N-Acetyl-D-glucosamine(anhydrous)N-Acetylmuramyl-tetrapeptide [periplasm] + H+ [periplasm] => N-Acetyl-D-glucosamine(anhydrous)N-Acetylmuramyl-tetrapeptide [cytosol] + H+ [cytosol]
   Genes: WP_067677725.1

14. N-Acetyl-D-glucosamine(anhydrous)N-Acetylmuramyl-tetrapeptide amidase (AGM4PA)
   N-Acetyl-D-glucosamine(anhydrous)N-Acetylmuramyl-tetrapeptide + H2O => L-alanine-D-glutamate-meso-2,6-diaminoheptanedioate-D-alanine + N-Acetyl-D-glucosamine(anhydrous)N-Acetylmuramic acid  (cytosol)
   Genes: WP_067676439.1

15. N-Acetyl-D-glucosamine(anhydrous)N-Acetylmuramyl-tetrapeptide L,D-carboxypeptidase (AGM4PCP)
   N-Acetyl-D-glucosamine(anhydrous)N-Acetylmuramyl-tetrapeptide + H2O => D-Alanine + N-Acetyl-D-glucosamine(anhydrous)N-Acetylmuramyl-tripeptide  (cytosol)
   Genes: WP_084001442.1

16. N-Acetyl-D-glucosamine(anhydrous)N-Acetylmuramyl-tripeptide amidase (AGM3PA)
   N-Acetyl-D-glucosamine(anhydrous)N-Acetylmuramyl-tripeptide + H2O => L-alanine-D-glutamate-meso-2,6-diaminoheptanedioate + N-Acetyl-D-glucosamine(anhydrous)N-Acetylmuramic acid  (cytosol)
   Genes: WP_067676439.1

17. N-Acetyl-D-glucosamine(anhydrous)N-Acetylmuramyl-tripeptide beta -1,4-N-acetylglucosaminidase (AGM3PH)
   N-Acetyl-D-glucosamine(anhydrous)N-Acetylmuramyl-tripeptide + H2O => N-Acetyl-D-glucosamine + 1,6-anhydrous-N-Acetylmuramyl-tripeptide  (cytosol)
   Genes: WP_067681407.1

18. Anhydrous-N-Acetylmuramyl-tripeptide amidase (AM3PA)
   1,6-anhydrous-N-Acetylmuramyl-tripeptide + H2O => L-alanine-D-glutamate-meso-2,6-diaminoheptanedioate + 1,6-anhydrous-N-Acetylmuramate  (cytosol)
   Genes: WP_067676439.1

19. N-Acetyl-D-glucosamine(anhydrous)N-Acetylmuramyl-tetrapeptide beta -1,4-N-acetylglucosaminidase (AGM4PH)
   N-Acetyl-D-glucosamine(anhydrous)N-Acetylmuramyl-tetrapeptide + H2O => N-Acetyl-D-glucosamine + 1,6-anhydrous-N-Acetylmuramyl-tetrapeptide  (cytosol)
   Genes: WP_067681407.1

20. Anhydrous-N-Acetylmuramyl-tetrapeptide amidase (AM4PA)
   1,6-anhydrous-N-Acetylmuramyl-tetrapeptide + H2O => L-alanine-D-glutamate-meso-2,6-diaminoheptanedioate-D-alanine + 1,6-anhydrous-N-Acetylmuramate  (cytosol)
   Genes: WP_067676439.1

21. Anhydrous-N-Acetylmuramyl-tetrapeptide L,D-carboxypeptidase (AM4PCP)
   1,6-anhydrous-N-Acetylmuramyl-tetrapeptide + H2O => D-Alanine + 1,6-anhydrous-N-Acetylmuramyl-tripeptide  (cytosol)
   Genes: WP_084001442.1

22. Murein D,D-endopeptidase (murein4px4p) (periplasm) (MDDEP1pp)
   H2O + Two disacharide linked murein units, tetrapeptide corsslinked tetrapeptide (A2pm->D-ala) (middle of chain) => Two linked disacharide tetrapeptide murein units (uncrosslinked, middle of chain)  (periplasm)

23. Murein lytic transglycosylase (murein4p4p) (periplasm) (MLTGY1pp)
   Two linked disacharide tetrapeptide murein units (uncrosslinked, middle of chain) => 2 N-Acetyl-D-glucosamine(anhydrous)N-Acetylmuramyl-tetrapeptide  (periplasm)
   Genes: WP_067677250.1 or WP_067677633.1 or WP_067679683.1 or WP_084001892.1

24. Murein L,D-endopeptidase (murein5px3p) (periplasm) (MLDEP2pp)
   H2O + Two disacharide linked murein units, pentapeptide corsslinked tripeptide (A2pm->A2pm) (middle of chain) => Two linked disacharide pentapeptide and tripeptide murein units (uncrosslinked, middle of chain)  (periplasm)
   Genes: WP_067675698.1 or WP_067675711.1 or WP_067676024.1 or WP_067680480.1 or WP_067681484.1 or WP_067681533.1 or WP_067681877.1

25. Murein lytic transglycosylase (murein4p3p) (periplasm) (MLTGY2pp)
   Two linked disacharide tetrapeptide and tripeptide murein units (uncrosslinked, middle of chain) => N-Acetyl-D-glucosamine(anhydrous)N-Acetylmuramyl-tripeptide + N-Acetyl-D-glucosamine(anhydrous)N-Acetylmuramyl-tetrapeptide  (periplasm)
   Genes: WP_067677250.1 or WP_067677633.1 or WP_067679683.1 or WP_084001892.1

26. N-Acetyl-D-glucosamine(anhydrous)N-Acetylmuramyl-tripeptide amidase (periplasm) (AGM3PApp)
   N-Acetyl-D-glucosamine(anhydrous)N-Acetylmuramyl-tripeptide + H2O => L-alanine-D-glutamate-meso-2,6-diaminoheptanedioate + N-Acetyl-D-glucosamine(anhydrous)N-Acetylmuramic acid  (periplasm)
   Genes: WP_067676439.1 or WP_067680000.1

27. Tripeptide (LalaDgluMdap) transport via ABC system (periplasm) (3PEPTabcpp)
   ATP [cytosol] + H2O [cytosol] + L-alanine-D-glutamate-meso-2,6-diaminoheptanedioate [periplasm] => L-alanine-D-glutamate-meso-2,6-diaminoheptanedioate [cytosol] + ADP [cytosol] + H+ [cytosol] + Phosphate [cytosol]

28. GlcNAc-anhMurNAc tripeptide transport in via proton symport (periplasm) (AGM3Pt2pp)
   N-Acetyl-D-glucosamine(anhydrous)N-Acetylmuramyl-tripeptide [periplasm] + H+ [periplasm] => N-Acetyl-D-glucosamine(anhydrous)N-Acetylmuramyl-tripeptide [cytosol] + H+ [cytosol]
   Genes: WP_067677725.1

29. Murein lytic transglycosylase (murein3p3p) (periplasm) (MLTGY3pp)
   Two linked disacharide tripeptide murein units (uncrosslinked, middle of chain) => 2 N-Acetyl-D-glucosamine(anhydrous)N-Acetylmuramyl-tripeptide  (periplasm)
   Genes: WP_067677250.1 or WP_067677633.1 or WP_067679683.1 or WP_084001892.1

Genes: WP_084001442.1, WP_067681604.1, WP_067681607.1, WP_067681609.1, WP_067681612.1, WP_084001856.1, WP_067676439.1, WP_067680000.1, WP_067681407.1, WP_067677725.1, WP_067680495.1, WP_067675698.1, WP_067675711.1, WP_067676024.1, WP_067680480.1, WP_067681484.1, WP_067681533.1, WP_067681877.1, WP_067677250.1, WP_067677633.1, WP_067679683.1, WP_084001892.1